A KEGG organism pathway
Organism: Buteo buteo (common buzzard) (Eukaryotes > Animals > Birds > Accipitriformes)
Projected from a reference pathway through KEGG orthologs, so not all of it need apply to this organism.
Only part of this genome's gene assignments is listed here.

Interactions and regulation (reference wiring, genes placed by orthology):
* Key: -> activation, -| inhibition, => induced expression, =| repressed expression, --- binding, -+- dissociation, ..> indirect effect, -/- lost interaction, ... state change.
* the complex of WASF1 + ABI2 + BRK1 + NCKAP1/NCKAP1L + CYFIP2/CYFIP1 -> ARPC5 group (ARPC5, ARPC5L, ARPC4, ARPC3, ARPC1A, ARPC1B, ACTR3, ACTR3B, ACTR2, ARPC2)
* ARPC5 group -> ACTG1/ACTB/142039227 [ACTB_G1]
* WNT16 group (WNT16, WNT4, WNT1, WNT2B, WNT2, WNT5B, WNT5A, WNT6, WNT7B, WNT7A, WNT10A, WNT11, 142033929 [WNT4], 142043042 [WNT11]) -> the complex of LRP5/LRP6 + FZD9 group (FZD9, FZD10, FZD2, FZD5, FZD8, FZD3, FZD7, FZD1, FZD4, FZD6)
* the complex of LRP5/LRP6 + FZD9 group -> DVL1/DVL3
* DVL1/DVL3 -| the complex of GSK3B + AXIN1/AXIN2 + APC/APC2
* CDH4 group (CDH4, CDH5, CDH11, CDH12, CDH15, CDH26, CDH23, 142036228 [CDH3], 142036527 [CDH1]) -+- CTNND1/CTNND2; CTNNB1
* CTNND1/CTNND2 -> VAV1/VAV3/VAV2
* CTNND1/CTNND2 -| RHOA
* VAV1/VAV3/VAV2 -> CDC42; RAC1/RAC2/RAC3
* RHOA -> ROCK1/ROCK2
* ROCK1/ROCK2 -> CHUK/IKBKB/IKBKG (indirect effect)
* CHUK/IKBKB/IKBKG phosphorylates NFKBIA
* NFKBIA -+- NFKB1
* CTNNB1 -> CTNNB1 (indirect effect)
* CTNNB1 -+- CTNNA3/CTNNA2/CTNNA1
* CTNNB1 -> the complex of LEF1/TCF7/TCF7L2 + EP300/CREBBP
* CTNNA3/CTNNA2/CTNNA1 -| CHUK/IKBKB/IKBKG
* GSK3B -| CTNNB1 (phosphorylation)
* PCDHAC2/142044547 [PCDHA] -| PTK2B; PTK2
* PTK2B -| RAC1/RAC2/RAC3
* PTK2B -| GSK3B (phosphorylation)
* RAC1/RAC2/RAC3 -> WASF1
* AXIN1/AXIN2 -> the complex of GSK3B + APC/APC2 + CSNK1A1
* CDH4 group --- CTNNB1; JUP; CTNND1/CTNND2
* CDH4 group -> EGFR/ERBB2; FGFR1; MET; FLT4/KDR; IGF1R; PDGFRA/PDGFRB
* CTNND1/CTNND2 -> ARHGAP35
* ARHGAP35 -| RHOA
* JUP --- CTNNA3/CTNNA2/CTNNA1
* CTNNA3/CTNNA2/CTNNA1 --- WTIP/LIMD1; ACTG1/ACTB/142039227 [ACTB_G1]; AFDN group (AFDN, VCL, ACTN4, ACTN1)
* CTNNA3/CTNNA2/CTNNA1 -> NF2/142033030 [NF2]
* WTIP/LIMD1 -> the complex of TEAD1/TEAD4/TEAD3 + YAP1/WWTR1 (indirect effect)
* WTIP/LIMD1 -| LATS1/LATS2
* LATS1/LATS2 -| the complex of TEAD1/TEAD4/TEAD3 + YAP1/WWTR1 (phosphorylation)
* AFDN group --- ACTG1/ACTB/142039227 [ACTB_G1]
* CTNNB1 --- CTNNA3/CTNNA2/CTNNA1
* NF2/142033030 [NF2] -> SAV1
* SAV1 -> LATS1/LATS2 (phosphorylation)
* PCDH7 group (PCDH7, PCDH20, PCDH9, PCDH11X, PCDH1) -| PPP1CC/PPP1CB/PPP1CA; CTNNB1
* PCDH19 -> the complex of GSK3B + APC/APC2 + CSNK1A1 (indirect effect)
* TAOK1/TAOK3 -> MAP2K3 (phosphorylation)
* MAP2K3 -> MAPK12 group (MAPK12, MAPK11, MAPK13, MAPK14) (phosphorylation)
* MAPK12 group -> TAOK1/TAOK3
* EGFR/ERBB2 -> RRAS2 group (RRAS2, MRAS, HRAS, KRAS, NRAS) (indirect effect)
* RRAS2 group -> RAF1
* RAF1 -> MAP2K1/MAP2K2 (phosphorylation)
* MAP2K1/MAP2K2 -> MAPK1 (phosphorylation)
* PCDH19 --- GABRR3 group (GABRR3, GABRR2, GABRA2, GABRA4, GABRA3, GABRA1, GABRA6, GABRA5, GABRB1, GABRB2, GABRB3, GABRD, GABRG1, GABRG2, GABRG3, GABRP, 142039623 [GABRR], 142043167 [GABRE], 142030669 [GABRP], 142043006 [GABRQ]); the complex of WASF1 + ABI2 + BRK1 + NCKAP1/NCKAP1L + CYFIP2/CYFIP1
* the complex of WASF1 + ABI2 + BRK1 + NCKAP1/NCKAP1L + CYFIP2/CYFIP1 -> ARPC5 group
* ACTG1/ACTB/142039227 [ACTB_G1] -> GABRR3 group (indirect effect)
* PKP2 -> YAP1/WWTR1 (indirect effect)
* SHOC2 -> RRAS2 group
* PCDH15 --- CDH23
* CDH23 --- USH1C/USH1G
* USH1C/USH1G --- MYO1B group (MYO1B, MYO1C, MYO1D, MYO1F, MYO1H, MYO1G, MYO1E, MYO1A, MYO7A)
* CDH23 --- PCDH15
* PCDH15 --- the complex of LHFPL2 group (LHFPL2, LHFPL3, LHFPL4, LHFPL5) + TMIE + TMC1 group (TMC1, TMC6, TMC3, TMC2, TMC7, TMC5) + CIB2
* WNT16 group -> the complex of LRP5/LRP6 + FZD9 group
* the complex of LRP5/LRP6 + FZD9 group -> CTNNB1 (indirect effect)
* CTNNB1 -> the complex of LEF1/TCF7/TCF7L2 + EP300/CREBBP
* the complex of DSG2/142029014 [DSG4] + 142029013 [DSC2] --- the complex of PKP3/PKP2 + DSP + JUP
* the complex of DSG2/142029014 [DSG4] + 142029013 [DSC2] -> GJA1; SCN3B group (SCN3B, SCN2B, SCN4B, 142026124 [SCN1B], 142038847 [SCN5A]) (indirect effect)
* the complex of PKP3/PKP2 + DSP + JUP --- DES group (DES, VIM, 142034771 [KRT1], 142034777 [KRT1])
* JUP -| CTNNB1
* FAT4 --- AMOTL2/AMOTL1; the complex of MPDZ + PALS1; ATN1/RERE
* CELSR3/CELSR2/CELSR1 --- the complex of CELSR3/CELSR2/CELSR1 + VANGL1/VANGL2
* FAT1/FAT3/FAT2 --- ATN1/RERE; ABI2 group (ABI2, NCKAP1, NCKAP1L, CYFIP2, CYFIP1, BRK1, WASF1); ENAH/VASP
* VANGL1/VANGL2 -> PRICKLE2/PRICKLE1
* WNT5B group (WNT5B, WNT5A, WNT11, 142043042 [WNT11]) -> the complex of CELSR3/CELSR2/CELSR1 + FZD9 group
* the complex of CELSR3/CELSR2/CELSR1 + FZD9 group -> the complex of DVL1/DVL3 + ANKRD6
* the complex of DVL1/DVL3 + ANKRD6 -> DAAM1/DAAM2
* the complex of DVL1/DVL3 + ANKRD6 -> RAC1/RAC2/RAC3 (indirect effect)
* DAAM1/DAAM2 -+- RHOA
* RHOA -> MAPK8/MAPK9/142033781 [JNK] (indirect effect)
* RAC1/RAC2/RAC3 -> MAPK8/MAPK9/142033781 [JNK] (indirect effect)

Genes:
* WNT2B (142043718): wingless-type MMTV integration site family, member 2 [K00182]
* WNT2 (142045501): wingless-type MMTV integration site family, member 2 [K00182]
* WNT4 (142031001): wingless-type MMTV integration site family, member 4 [K00408]
* 142033929: wingless-type MMTV integration site family, member 4 [K00408]
* WNT5B (142041893): wingless-type MMTV integration site family, member 5 [K00444]
* WNT5A (142042546): wingless-type MMTV integration site family, member 5 [K00444]
* WNT6 (142031659): wingless-type MMTV integration site family, member 6 [K00445]
* WNT7B (142042172): wingless-type MMTV integration site family, member 7 [K00572]
* WNT7A (142042539): wingless-type MMTV integration site family, member 7 [K00572]
* WNT10A (142031658): wingless-type MMTV integration site family, member 10 [K01357]
* WNT11 (142041423): wingless-type MMTV integration site family, member 11 [K01384]
* 142043042: wingless-type MMTV integration site family, member 11 [K01384]
* WNT16 (142030562): wingless-type MMTV integration site family, member 16 [K01558]
* APC (142027240): adenomatosis polyposis coli protein [K02085]
* APC2 (142035589): adenomatosis polyposis coli protein [K02085]
* CTNNB1 (142043874): catenin beta 1 [K02105]
* AXIN1 (142025726): axin 1 [K02157]
* FZD2 (142034623): frizzled 2 [K02235]
* FZD3 (142040729): frizzled 3 [K02329]
* DVL1 (142030846): segment polarity protein dishevelled [K02353]
* DVL3 (142032651): segment polarity protein dishevelled [K02353]
* FZD4 (142041378): frizzled 4 [K02354]
* FZD5 (142031187): frizzled 5/8 [K02375]
* FZD8 (142039398): frizzled 5/8 [K02375]
* FZD6 (142029234): frizzled 6 [K02376]
* FZD7 (142031174): frizzled 1/7 [K02432]
* FZD1 (142040787): frizzled 1/7 [K02432]
* NFKB1 (142032795): nuclear factor NF-kappa-B p105 subunit isoform X1 [K02580]
* TCF7 (142044409): transcription factor 7 [K02620]
* HRAS (142040231): GTPase HRas [K02833]
* FZD9 (142032945): frizzled 9/10 [K02842]
* FZD10 (142036439): frizzled 9/10 [K02842]
* LRP5 (142040225): low density lipoprotein receptor-related protein 5/6 [K03068]
* LRP6 (142042157): low density lipoprotein receptor-related protein 5/6 [K03068]
* GSK3B (142033878): glycogen synthase kinase 3 beta [K03083; EC 2.7.11.26]
* WNT1 (142040982): wingless-type MMTV integration site family, member 1 [K03209]
* EGFR (142043448): epidermal growth factor receptor isoform X1 [K04361; EC 2.7.10.1]
* FGFR1 (142038225): fibroblast growth factor receptor 1 [K04362; EC 2.7.10.1]
* PDGFRA (142030200): platelet-derived growth factor receptor alpha [K04363; EC 2.7.10.1]
* RAF1 (142042785): RAF proto-oncogene serine/threonine-protein kinase isoform X1 [K04366; EC 2.7.11.1]
* MAP2K1 (142038822): dual specificity mitogen-activated protein kinase kinase 1 isoform X1 [K04368; EC 2.7.12.2]
* MAP2K2 (142035723): dual specificity mitogen-activated protein kinase kinase 2 isoform X1 [K04369; EC 2.7.12.2]
* MAPK1 (142037300): mitogen-activated protein kinase 1 [K04371; EC 2.7.11.24]
* AXIN2 (142038665): axin 2 [K04385]
* RAC1 (142045342): Ras-related C3 botulinum toxin substrate 1 [K04392]
* CDC42 (142031011): cell division control protein 42 homolog [K04393]
* TAOK1 (142033107): thousand and one amino acid protein kinase [K04429; EC 2.7.11.1]
* TAOK3 (142037394): thousand and one amino acid protein kinase [K04429; EC 2.7.11.1]
* MAP2K3 (142045335): mitogen-activated protein kinase kinase 3 [K04432; EC 2.7.12.2]
* MAPK8 (142030202): mitogen-activated protein kinase 8 isoform X1 [K04440; EC 2.7.11.24]
* 142033781: mitogen-activated protein kinase 8/9/10 (c-Jun N-terminal kinase) [K04440; EC 2.7.11.24]
* MAPK9 (142044440): mitogen-activated protein kinase 9 isoform X1 [K04440; EC 2.7.11.24]
* MAPK12 (142029835): p38 MAP kinase [K04441; EC 2.7.11.24]
* MAPK11 (142029836): p38 MAP kinase [K04441; EC 2.7.11.24]
* MAPK13 (142043856): p38 MAP kinase [K04441; EC 2.7.11.24]
* MAPK14 (142043857): p38 MAP kinase [K04441; EC 2.7.11.24]
* CHUK (142030068): inhibitor of nuclear factor kappa-B kinase subunit alpha [K04467; EC 2.7.11.10]
* TCF7L2 (142030357): transcription factor 7-like 2 [K04491]
* LEF1 (142036591): lymphoid enhancer-binding factor 1 [K04492]
* EP300 (142041979): histone acetyltransferase p300 [K04498; EC 2.3.1.48]
* CREBBP (142045690): CREB-binding protein isoform X1 [K04498; EC 2.3.1.48]
* PSEN1 (142032212): presenilin 1 [K04505; EC 3.4.23.-]
* VANGL1 (142033865): vang-like [K04510]
* VANGL2 (142037014): vang-like [K04510]
* PRICKLE2 (142042882): prickle [K04511]
* PRICKLE1 (142045496): prickle [K04511]
* DAAM1 (142031846): disheveled-associated activator of morphogenesis 1 [K04512]
* DAAM2 (142038005): disheveled-associated activator of morphogenesis 2 [K04512]
* RHOA (142042770): transforming protein RhoA [K04513]
* ROCK1 (142028980): Rho-associated protein kinase 1 [K04514; EC 2.7.11.39]
* PSEN2 (142037865): presenilin 2 [K04522; EC 3.4.23.-]
* CELSR1 (142029818): cadherin EGF LAG seven-pass G-type receptor 1 [K04600]
* CELSR2 (142043702): cadherin EGF LAG seven-pass G-type receptor 2 [K04601]
* CELSR3 (142042938): cadherin EGF LAG seven-pass G-type receptor 3 [K04602]
* NFKBIA (142032104): LOW QUALITY PROTEIN: NF-kappa-B inhibitor alpha [K04734]
* 142038847: voltage-gated sodium channel type V alpha [K04838]
* 142026124: voltage-gated sodium channel type I beta [K04845]
* SCN2B (142034242): voltage-gated sodium channel type II beta [K04846]
* SCN3B (142034137): voltage-gated sodium channel type III beta [K04847]
* SCN4B (142034244): voltage-gated sodium channel type IV beta [K04848]
* ERBB2 (142034744): receptor tyrosine-protein kinase erbB-2 [K05083; EC 2.7.10.1]
* IGF1R (142038979): insulin-like growth factor 1 receptor isoform X1 [K05087; EC 2.7.10.1]
* PDGFRB (142044134): platelet-derived growth factor receptor beta [K05089; EC 2.7.10.1]
* FLT4 (142044283): FMS-like tyrosine kinase 4 [K05097; EC 2.7.10.1]
* KDR (142030214): kinase insert domain protein receptor [K05098; EC 2.7.10.1]
* MET (142045534): proto-oncogene tyrosine-protein kinase Met [K05099; EC 2.7.10.1]
* RYK (142032892): RYK receptor-like tyrosine kinase [K05128; EC 2.7.10.1]
* GABRA2 (142037213): gamma-aminobutyric acid receptor subunit alpha [K05175]
* GABRA4 (142037216): gamma-aminobutyric acid receptor subunit alpha [K05175]
* GABRA3 (142043410): gamma-aminobutyric acid receptor subunit alpha [K05175]
* GABRA1 (142044499): gamma-aminobutyric acid receptor subunit alpha [K05175]
* GABRA6 (142044500): gamma-aminobutyric acid receptor subunit alpha [K05175]
* GABRA5 (142044786): gamma-aminobutyric acid receptor subunit alpha [K05175]
* GABRB1 (142030009): gamma-aminobutyric acid receptor subunit beta [K05181]
* GABRB2 (142044365): gamma-aminobutyric acid receptor subunit beta [K05181]
* GABRB3 (142044785): gamma-aminobutyric acid receptor subunit beta [K05181]
* GABRD (142030822): gamma-aminobutyric acid receptor subunit delta [K05184]
* 142043167: gamma-aminobutyric acid receptor subunit epsilon [K05185]
* GABRG1 (142037206): gamma-aminobutyric acid receptor subunit gamma [K05186]
* GABRG2 (142044579): gamma-aminobutyric acid receptor subunit gamma [K05186]
* GABRG3 (142044589): gamma-aminobutyric acid receptor subunit gamma [K05186]
* 142030669: gamma-aminobutyric acid receptor subunit pi [K05189]
* GABRP (142044136): gamma-aminobutyric acid receptor subunit pi [K05189]
* GABRR3 (142033751): gamma-aminobutyric acid receptor subunit rho [K05190]
* 142039623: gamma-aminobutyric acid receptor subunit rho [K05190]
* GABRR2 (142039624): gamma-aminobutyric acid receptor subunit rho [K05190]
* 142043006: gamma-aminobutyric acid receptor subunit theta [K05192]
* ATN1 (142033946): atrophin-1 (dentatorubral-pallidoluysian atrophy protein) [K05626]
* RERE (142030868): arginine-glutamic acid dipeptide repeats protein [K05628]
* 142036527: cadherin 1, type 1, E-cadherin [K05689]
* CTNND1 (142040560): catenin (cadherin-associated protein), delta 1 [K05690]
* CTNNA3 (142029980): catenin alpha [K05691]
* CTNNA2 (142040242): catenin alpha [K05691]
* CTNNA1 (142044536): catenin alpha [K05691]
* ACTG1 (142038633): actin, cytoplasmic 2 isoform X1 [K05692]
* 142039227: actin beta/gamma 1 [K05692]
* ACTB (142045109): actin, cytoplasmic 1 isoform X1 [K05692]
* ACTN4 (142027277): actinin alpha 1/4 [K05699]
* ACTN1 (142032183): actinin alpha 1/4 [K05699]
* VCL (142030137): vinculin isoform X1 [K05700]
* AFDN (142038199): afadin [K05702]
* PTK2 (142029328): focal adhesion kinase 1 [K05725; EC 2.7.10.2]
* VAV1 (142029956): guanine nucleotide exchange factor VAV [K05730]
* VAV3 (142035986): guanine nucleotide exchange factor VAV [K05730]
* VAV2 (142043557): guanine nucleotide exchange factor VAV [K05730]
* ARHGAP35 (142026572): glucocorticoid receptor DNA-binding factor 1 [K05732]
* ENAH (142037881): enabled [K05746]
* CYFIP2 (142044449): cytoplasmic FMR1 interacting protein [K05749]
* CYFIP1 (142044693): cytoplasmic FMR1 interacting protein [K05749]
* NCKAP1 (142031079): NCK-associated protein 1 [K05750]
* NCKAP1L (142041017): NCK-associated protein 1 [K05750]
* ABI2 (142031207): abl interactor 2 [K05751]
* BRK1 (142042783): chromosome 3 open reading frame 10 [K05752]
* WASF1 (142039649): WAS protein family, member 1 [K05753]
* ARPC5 (142035939): actin-related protein 2/3 complex subunit 5 [K05754]
* ARPC5L (142043837): actin-related protein 2/3 complex subunit 5-like protein [K05754]
* ARPC4 (142042827): actin-related protein 2/3 complex subunit 4 [K05755]
* ARPC3 (142037208): actin-related protein 2/3 complex subunit 3 [K05756]
* ARPC1A (142045336): actin-related protein 2/3 complex subunit 1A [K05757]
* ARPC1B (142045441): actin-related protein 2/3 complex subunit 1B [K05757]
* ARPC2 (142031370): actin-related protein 2/3 complex subunit 2 [K05758]
* PTK2B (142040724): focal adhesion kinase 2 [K05871; EC 2.7.10.2]
* PALS1 (142032165): MAGUK p55 subfamily member 5 [K06091]
* MPDZ (142027322): multiple PDZ domain protein [K06095]
* AMOTL2 (142032889): angiomotin like [K06104]
* AMOTL1 (142041352): angiomotin like [K06104]
* NCSTN (142037013): nicastrin [K06171]
* 142026643: gamma-secretase subunit APH-1 [K06172]
* APH1A (142036984): gamma-secretase subunit APH-1 [K06172]
* PPP1CC (142037166): serine/threonine-protein phosphatase PP1 catalytic subunit [K06269; EC 3.1.3.16]
* PPP1CB (142037992): serine/threonine-protein phosphatase PP1 catalytic subunit [K06269; EC 3.1.3.16]
* PPP1CA (142040435): serine/threonine-protein phosphatase PP1 catalytic subunit [K06269; EC 3.1.3.16]
* VASP (142027326): vasodilator-stimulated phosphoprotein [K06274]
* CDH5 (142036627): cadherin 5, type 2, VE-cadherin [K06533]
* YWHAE (142033054): 14-3-3 protein epsilon [K06630]
* ADAM10 (142039119): disintegrin and metalloproteinase domain-containing protein 10 [K06704; EC 3.4.24.81]
* 142036228: cadherin 3, type 1, P-cadherin [K06796]
* CDH4 (142026911): cadherin 4, type 1, R-cadherin [K06797]
* CDH11 (142036626): cadherin 11, type 2, OB-cadherin [K06803]
* CDH12 (142042497): cadherin 12, type 2, N-cadherin 2 [K06804]
* CDH15 (142036546): cadherin 15, M-cadherin [K06809]
* CDH23 (142030012): cadherin 23 [K06813]
* IKBKB (142038201): inhibitor of nuclear factor kappa-B kinase subunit beta isoform X1 [K07209; EC 2.7.11.10]
* IKBKG (142025801): LOW QUALITY PROTEIN: NF-kappa-B essential modulator [K07210]
* GJA1 (142039850): gap junction alpha-1 protein [K07372]
* DSG2 (142029016): desmoglein-2 [K07597]
* 142029014: desmoglein 4 [K07599]
* 142029013: desmocollin 2 [K07601]
* 142034771: keratin, type I cytoskeletal 17-like [K07604]
* 142034777: keratin, type I cytoskeletal 14 [K07604]
* VIM (142040391): vimentin [K07606]
* DES (142031340): desmin [K07610]
* KRAS (142042037): GTPase KRas isoform X1 [K07827]
* NRAS (142043691): GTPase NRas isoform X1 [K07828]
* RRAS2 (142040308): Ras-related protein R-Ras2 [K07830]
* MRAS (142031386): Ras-related protein M-Ras [K07831]
* RAC2 (142041871): Ras-related C3 botulinum toxin substrate 2 [K07860]
* RAC3 (142038580): Ras-related C3 botulinum toxin substrate 3 [K07861]
* LATS1 (142034528): serine/threonine-protein kinase LATS1/2 [K08791; EC 2.7.11.1]
* LATS2 (142041675): serine/threonine-protein kinase LATS1/2 [K08791; EC 2.7.11.1]
* CSNK1A1 (142044404): casein kinase 1, alpha [K08957; EC 2.7.11.1]
* TEAD1 (142040343): transcriptional enhancer factor [K09448]
* TEAD4 (142042066): transcriptional enhancer factor [K09448]
* TEAD3 (142043476): transcriptional enhancer factor [K09448]
* JUP (142034780): junction plakoglobin [K10056]
* MYO1B (142031118): myosin I [K10356]
* MYO1C (142033051): myosin I [K10356]
* MYO1D (142034620): myosin I [K10356]
* MYO1F (142035737): myosin I [K10356]
* MYO1H (142036423): myosin I [K10356]
* MYO1G (142037998): myosin I [K10356]
* MYO1E (142039129): myosin I [K10356]
* MYO1A (142041270): myosin I [K10356]
* MYO7A (142041545): myosin VIIa [K10359]
* DSP (142042270): desmoplakin isoform X1 [K10381]
* PKP2 (142041827): plakophilin-2 isoform X1 [K12642]
* YWHAB (142025723): 14-3-3 protein beta/theta/zeta [K16197]
* YWHAZ (142029219): 14-3-3 protein beta/theta/zeta [K16197]
* YWHAQ (142040851): 14-3-3 protein beta/theta/zeta [K16197]
* YWHAG (142033012): 14-3-3 protein gamma/eta [K16198]
* YWHAH (142037353): 14-3-3 protein gamma/eta [K16198]
* PCDHAC2 (142044269): protocadherin alpha [K16493]
* 142044547: protocadherin alpha [K16493]
* PCDH7 (142029393): protocadherin-7 isoform X1 [K16498]
* PCDH20 (142039417): protocadherin-20 [K16498]
* PCDH9 (142039511): protocadherin-9 [K16498]
* PCDH11X (142043403): protocadherin-11 X-linked [K16498]
* PCDH1 (142044385): protocadherin-1 [K16498]
* PCDH15 (142030048): protocadherin-15 [K16500]
* FAT1 (142030780): protocadherin Fat 1/3 [K16506]
* FAT3 (142041366): protocadherin Fat 1/3 [K16506]
* FAT2 (142044379): protocadherin Fat 1/3 [K16506]
* FAT4 (142035011): protocadherin Fat 4 [K16669]
* WTIP (142036649): LIM domain-containing protein [K16682]
* LIMD1 (142043791): LIM domain-containing protein [K16682]
* 142033030: merlin [K16684]
* NF2 (142037439): merlin [K16684]
* SAV1 (142031783): scaffold protein salvador [K16686]
* YAP1 (142041335): transcriptional coactivator YAP1 [K16687]
* WWTR1 (142032512): WW domain-containing transcription regulator protein 1 [K16820]
* ACTR2 (142034397): actin-related protein 2 isoform X1 [K17260]
* ROCK2 (142040836): Rho-associated protein kinase 2 [K17388; EC 2.7.11.39]
* ACTR3 (142031440): actin-related protein 3 [K18584]
* ACTR3B (142039082): actin-related protein 3B isoform X1 [K18584]
* SHOC2 (142030353): leucine-rich repeat protein SHOC2 [K19613]
* ANKRD6 (142039745): ankyrin repeat domain-containing protein 6 [K21435]
* USH1C (142040583): harmonin [K21877]
* USH1G (142038436): Usher syndrome type-1G protein [K21878]
* TMC1 (142026768): transmembrane channel-like protein [K21988]
* TMC6 (142038596): transmembrane channel-like protein [K21988]
* TMC3 (142039027): transmembrane channel-like protein [K21988]
* TMC2 (142043939): transmembrane channel-like protein [K21988]
* TMC7 (142045106): transmembrane channel-like protein [K21988]
* TMC5 (142045306): transmembrane channel-like protein [K21988]
* CDH26 (142028750): cadherin 26 [K22658]
* CTNND2 (142042355): catenin delta-2 [K23491]
* CIB2 (142039179): calcium and integrin-binding protein 2 [K23837]
* LHFPL2 (142027490): LHFPL tetraspan subfamily member protein [K23893]
* LHFPL3 (142029787): LHFPL tetraspan subfamily member protein [K23893]
* LHFPL4 (142042777): LHFPL tetraspan subfamily member protein [K23893]
* LHFPL5 (142043994): LHFPL tetraspan subfamily member protein [K23893]
* TMIE (142028584): transmembrane inner ear expressed protein [K23907]
* PCDH19 (142043169): protocadherin-19, delta 2 [K28837]
* PKP3 (142040001): plakophilin 3 [K28841]

The pathway described above: Cadherin signaling - Buteo buteo (common buzzard)
KEGG pathway bbut04519
